Pathway: Base excision repair - Bifidobacterium bifidum S17
KEGG pathway bbi03410
Organism: Bifidobacterium bifidum S17 (Prokaryotes > Bacteria > Actinomycetota > Bifidobacterium)
Genes are placed on KEGG's reference pathway by orthology. The organism may not use every step.
Class: Genetic Information Processing > Replication and repair

## Genes
nth (BBIF_1604): Endonuclease III [K10773; EC 3.2.2.-, 4.2.99.18]
ung (BBIF_0670): uracil-DNA glycosylase [K03648; EC 3.2.2.27]
mutY (BBIF_0440): A/G-specific DNA glycosylase, HhH-GPD superfamily base excision DNA repair domain protein [K03575; EC 3.2.2.31]
xth (BBIF_0638): Exodeoxyribonuclease III [K01142; EC 3.1.11.2]
nfo (BBIF_1037): Endonuclease IV [K01151; EC 3.1.21.2]
ligA (BBIF_0706): NAD-dependent DNA ligase [K01972; EC 6.5.1.2]
